A KEGG organism pathway
Organism: Legionella hackeliae (Prokaryotes > Bacteria > other Gammaproteobacteria > Legionella)
Genes are placed on KEGG's reference pathway by orthology. The organism may not use every step.

[Reactions]
  L-Asparagine => L-Aspartate. L-Asparagine + H2O <=> L-Aspartate + Ammonia (R00485, EC 3.5.1.1). Catalysed by L-asparaginase: LHA_0145, ansA (LHA_0186); L-asparaginase / beta-aspartyl-peptidase: LHA_3071.
  3-Cyano-L-alanine => gamma-Glutamyl-beta-cyanoalanine. 3-Cyano-L-alanine + L-Glutamate <=> gamma-Glutamyl-beta-cyanoalanine + H2O (R03970, EC 2.3.2.2). Catalysed by gamma-glutamyltranspeptidase / glutathione hydrolase: ggt (LHA_2924).
  3-Aminopropiononitrile => gamma-Glutamyl-beta-aminopropiononitrile. 3-Aminopropiononitrile + L-Glutamate <=> gamma-Glutamyl-beta-aminopropiononitrile + H2O (R03971, EC 2.3.2.2). Catalysed by gamma-glutamyltranspeptidase / glutathione hydrolase: ggt.
  Glycine <=> L-Serine. 5,10-Methylenetetrahydrofolate + Glycine + H2O <=> Tetrahydrofolate + L-Serine (R00945, EC 2.1.2.1). Catalysed by glycine hydroxymethyltransferase: glyA (LHA_2325).

Name of this pathway: Cyanoamino acid metabolism - Legionella hackeliae
KEGG pathway lha00460
Class: Metabolism > Metabolism of other amino acids
